UMP biosynthesis via de novo pathway in Niastella caeni

Class: Pyrimidine metabolism. Proteins placed by automatic annotation (unreviewed entries).

Sub-pathway: (S)-dihydroorotate from bicarbonate
Step 1 of 3: carbamoyl-phosphate synthase (glutamine-hydrolyzing) (EC 6.3.5.5); glutaminase (EC 3.5.1.2). Genes: carA (FAM09_08910, A0A4S8HXI3)
  hydrogencarbonate + L-glutamine + 2 ATP + H2O = carbamoyl phosphate + L-glutamate + 2 ADP + phosphate + 2 H(+) [RHEA:18633]
  L-glutamine + H2O = L-glutamate + NH4(+) [RHEA:15889]
Step 2 of 3: aspartate carbamoyltransferase (EC 2.1.3.2). Genes: pyrB (FAM09_22740, A0A4S8HIH3)
  carbamoyl phosphate + L-aspartate = N-carbamoyl-L-aspartate + phosphate + H(+) [RHEA:20013]

Sub-pathway: orotate from (S)-dihydroorotate (quinone route)
Step 1 of 1: dihydroorotate dehydrogenase (quinone) (EC 1.3.5.2). Genes: pyrD (FAM09_25725, A0A4S8HEQ2)
  (S)-dihydroorotate + a quinone = orotate + a quinol [RHEA:30187]

Sub-pathway: UMP from orotate
Step 1 of 2: orotate phosphoribosyltransferase (EC 2.4.2.10). Genes: pyrE (FAM09_22760, A0A4S8HKF4)
  orotidine 5'-phosphate + diphosphate = orotate + 5-phospho-alpha-D-ribose 1-diphosphate [RHEA:10380]
Step 2 of 2: orotidine-5'-phosphate decarboxylase (EC 4.1.1.23). Genes: pyrF (FAM09_08420, A0A4S8HYK3)
  orotidine 5'-phosphate + H(+) = UMP + CO2 [RHEA:11596]
